Membrane Lipid Metabolism in Pseudomonas fuscovaginae LMG 2158
Subsystem of EMBL GEMs Pseudomonas fuscovaginae LMG 2158, a genome-scale metabolic model of Pseudomonas fuscovaginae LMG 2158. It holds 51 reactions and 37 genes.
The model file names no subsystems; reactions are grouped by the subsystem or pathway that their identifiers have in BiGG, VMH, KEGG or MetaCyc, so a group may be only a fragment of its pathway.

1. Acyl-CoA dehydrogenase (butanoyl-CoA) (ACOAD1f), EC 1.3.99.3
   Butanoyl-CoA + FAD <=> Crotonoyl-CoA + FADH2  (cytosol)
   Genes: WP_019360972.1 or WP_019361383.1 or WP_019362995.1 or BLU37_RS23455 [WP_019363437_1] or WP_081354412.1 or WP_081354530.1

2. 3-hydroxyacyl-CoA dehydratase (3-hydroxybutanoyl-CoA) (ECOAH1), EC 4.2.1.55
   (S)-3-Hydroxybutanoyl-CoA <=> Crotonoyl-CoA + H2O  (cytosol)
   Genes: WP_010447102.1 or fadB [WP_010449619_1] or WP_010450916.1

3. Acyl-CoA dehydrogenase (hexanoyl-CoA) (ACOAD2f), EC 1.3.99.3
   FAD + Hexanoyl-CoA (n-C6:0CoA) <=> FADH2 + Trans-Hex-2-enoyl-CoA  (cytosol)
   Genes: WP_019360972.1 or WP_019361383.1 or WP_019362995.1 or BLU37_RS23455 [WP_019363437_1] or WP_081354412.1 or WP_081354530.1

4. 3-hydroxyacyl-CoA dehydratase (3-hydroxyhexanoyl-CoA) (ECOAH2), EC 4.2.1.74
   (S)-3-Hydroxyhexanoyl-CoA <=> H2O + Trans-Hex-2-enoyl-CoA  (cytosol)
   Genes: WP_010447102.1 or fadB [WP_010449619_1] or WP_010450916.1 or WP_019363055.1

5. Acyl-CoA dehydrogenase (octanoyl-CoA) (ACOAD3f), EC 1.3.99.3
   FAD + Octanoyl-CoA (n-C8:0CoA) <=> FADH2 + Trans-Oct-2-enoyl-CoA  (cytosol)
   Genes: WP_019360972.1 or WP_019361383.1 or WP_019362995.1 or WP_081354412.1 or WP_081354530.1

6. 3-hydroxyacyl-CoA dehydratase (3-hydroxyoctanoyl-CoA) (ECOAH3), EC 4.2.1.74
   (S)-3-Hydroxyoctanoyl-CoA <=> H2O + Trans-Oct-2-enoyl-CoA  (cytosol)
   Genes: WP_010447102.1 or fadB [WP_010449619_1] or WP_010450916.1 or WP_019363055.1

7. Acyl-CoA dehydrogenase (dodecanoyl-CoA) (ACOAD5f), EC 1.3.99.3
   Dodecanoyl-CoA (n-C12:0CoA) + FAD => Trans-Dodec-2-enoyl-CoA + FADH2  (cytosol)
   Genes: WP_019360972.1 or WP_019361383.1 or WP_019362995.1 or WP_081354412.1 or WP_081354530.1

8. 3-hydroxyacyl-CoA dehydratase (3-hydroxydodecanoyl-CoA) (ECOAH5), EC 4.2.1.74
   (S)-3-Hydroxydodecanoyl-CoA <=> Trans-Dodec-2-enoyl-CoA + H2O  (cytosol)
   Genes: WP_010447102.1 or fadB [WP_010449619_1] or WP_010450916.1

9. Acyl-CoA dehydrogenase (tetradecanoyl-CoA) (ACOAD6f), EC 1.3.99.3
   FAD + Tetradecanoyl-CoA (n-C14:0CoA) <=> FADH2 + Trans-Tetradec-2-enoyl-CoA  (cytosol)
   Genes: WP_019360972.1 or WP_019361383.1 or WP_019362995.1 or WP_081354412.1 or WP_081354530.1

10. 3-cis-2-trans-enoyl-CoA isomerase (CTECOAI6), EC 5.3.3.8
   Tetradecenoyl-CoA (n-C14:1CoA) <=> Trans-Tetradec-2-enoyl-CoA  (cytosol)
   Genes: WP_010447102.1 or WP_019363019.1

11. 3-hydroxyacyl-CoA dehydratase (3-hydroxytetradecanoyl-CoA) (ECOAH6), EC 4.2.1.74
   (S)-3-Hydroxytetradecanoyl-CoA <=> H2O + Trans-Tetradec-2-enoyl-CoA  (cytosol)
   Genes: WP_010447102.1 or fadB [WP_010449619_1] or WP_010450916.1 or WP_019363055.1

12. Acyl-CoA dehydrogenase (octadecanoyl-CoA) (ACOAD8f)
   FAD + Stearoyl-CoA (n-C18:0CoA) <=> FADH2 + Trans-Octadec-2-enoyl-CoA  (cytosol)
   Genes: WP_019360972.1 or WP_019361383.1 or WP_019362995.1 or WP_081354530.1

13. 3-cis-2-trans-enoyl-CoA isomerase (CTECOAI8), EC 5.3.3.8
   Octadecenoyl-CoA (n-C18:1CoA) <=> Trans-Octadec-2-enoyl-CoA  (cytosol)
   Genes: WP_010447102.1 or WP_019363019.1

14. 3-hydroxyacyl-CoA dehydratase (3-hydroxyoctadecanoyl-CoA) (ECOAH8), EC 4.2.1.134
   (S)-3-Hydroxyoctadecanoyl-CoA <=> H2O + Trans-Octadec-2-enoyl-CoA  (cytosol)
   Genes: WP_010447102.1

15. 3-cis-2-trans-enoyl-CoA isomerase (CTECOAI7), EC 5.3.3.8
   Hexadecenoyl-CoA (n-C16:1CoA) <=> Trans-Hexadec-2-enoyl-CoA  (cytosol)
   Genes: WP_010447102.1 or WP_019363019.1

16. Acyl-CoA dehydrogenase (hexadecanoyl-CoA) (ACOAD7f), EC 1.3.99.3
   FAD + Palmitoyl-CoA (n-C16:0CoA) <=> FADH2 + Trans-Hexadec-2-enoyl-CoA  (cytosol)
   Genes: WP_019360972.1 or WP_019361383.1 or WP_019362995.1 or WP_081354412.1 or WP_081354530.1

17. 3-hydroxyacyl-CoA dehydratase (3-hydroxyhexadecanoyl-CoA) (ECOAH7), EC 4.2.1.74
   (S)-3-Hydroxyhexadecanoyl-CoA <=> H2O + Trans-Hexadec-2-enoyl-CoA  (cytosol)
   Genes: WP_010447102.1 or fadB [WP_010449619_1] or WP_010450916.1 or WP_019363055.1

18. Acetyl-CoA C-acetyltransferase (ACACT1r), EC 2.3.1.9
   2 Acetyl-CoA <=> Acetoacetyl-CoA + CoA  (cytosol)
   Genes: WP_010445711.1 or BLU37_RS23410 [WP_010450902_1] or WP_019360480.1 or WP_019362250.1 or WP_019363449.1

19. 3-hydroxyacyl-CoA dehydrogenase (acetoacetyl-CoA) (HACD1), EC 1.1.1.35
   Acetoacetyl-CoA + H+ + NADH <=> (S)-3-Hydroxybutanoyl-CoA + NAD+  (cytosol)
   Genes: BLU37_RS09690 [WP_010452096_1] or WP_019363442.1

20. 3-hydroxyacyl-CoA dehydrogenase (acetoacetyl-CoA) (HACD1i), EC 1.1.1.35
   (S)-3-Hydroxybutanoyl-CoA + NAD+ => Acetoacetyl-CoA + H+ + NADH  (cytosol)
   Genes: WP_010447102.1 or fadB [WP_010449619_1] or WP_010450921.1 or WP_019363019.1

21. 3-ketoacyl-CoA thiolase (KAT1), EC 2.3.1.9
   Acetoacetyl-CoA + CoA => 2 Acetyl-CoA  (cytosol)
   Genes: WP_010445711.1 or fadA [WP_010449617_1] or WP_019362250.1 or WP_019363436.1

22. Acetyl-CoA C-acyltransferase (butanoyl-CoA) (r) (ACACT2r), EC 2.3.1.9
   Acetyl-CoA + Butanoyl-CoA <=> 3-Oxohexanoyl-CoA + CoA  (cytosol)
   Genes: WP_010445711.1 or BLU37_RS23410 [WP_010450902_1] or WP_019360480.1 or WP_019362250.1

23. 3-hydroxyacyl-CoA dehydrogenase (3-oxohexanoyl-CoA) (HACD2), EC 1.1.1.35
   3-Oxohexanoyl-CoA + H+ + NADH <=> (S)-3-Hydroxyhexanoyl-CoA + NAD+  (cytosol)
   Genes: BLU37_RS09690 [WP_010452096_1] or WP_019363442.1

24. 3-hydroxyacyl-CoA dehydrogenase (3-oxohexanoyl-CoA) (HACD2i), EC 1.1.1.35
   (S)-3-Hydroxyhexanoyl-CoA + NAD+ => 3-Oxohexanoyl-CoA + H+ + NADH  (cytosol)
   Genes: WP_010447102.1 or fadB [WP_010449619_1] or WP_010450921.1 or WP_019363019.1

25. Acetyl-CoA C-acyltransferase (hexanoyl-CoA) (r) (ACACT3r), EC 2.3.1.9
   Acetyl-CoA + Hexanoyl-CoA (n-C6:0CoA) <=> 3-Oxooctanoyl-CoA + CoA  (cytosol)
   Genes: WP_010445711.1 or BLU37_RS23410 [WP_010450902_1] or WP_019360480.1 or WP_019362250.1

26. 3-hydroxyacyl-CoA dehydrogenase (3-oxooctanoyl-CoA) (HACD3), EC 1.1.1.35
   3-Oxooctanoyl-CoA + H+ + NADH <=> (S)-3-Hydroxyoctanoyl-CoA + NAD+  (cytosol)
   Genes: BLU37_RS09690 [WP_010452096_1] or WP_019363442.1

27. 3-hydroxyacyl-CoA dehydrogenase (3-oxooctanoyl-CoA) (HACD3i), EC 1.1.1.35
   (S)-3-Hydroxyoctanoyl-CoA + NAD+ => 3-Oxooctanoyl-CoA + H+ + NADH  (cytosol)
   Genes: WP_010447102.1 or fadB [WP_010449619_1] or WP_010450921.1 or WP_019363019.1

28. Acetyl-CoA C-acyltransferase (octanoyl-CoA) (r) (ACACT4r), EC 2.3.1.9
   Acetyl-CoA + Octanoyl-CoA (n-C8:0CoA) <=> 3-Oxodecanoyl-CoA + CoA  (cytosol)
   Genes: WP_010445711.1 or BLU37_RS23410 [WP_010450902_1] or WP_019360480.1 or WP_019362250.1

29. 3-hydroxyacyl-CoA dehydrogenase (3-oxodecanoyl-CoA) (HACD4), EC 1.1.1.35
   3-Oxodecanoyl-CoA + H+ + NADH <=> (S)-3-Hydroxydecanoyl-CoA + NAD+  (cytosol)
   Genes: BLU37_RS09690 [WP_010452096_1] or WP_019363442.1

30. 3-hydroxyacyl-CoA dehydratase (3-hydroxydecanoyl-CoA) (ECOAH4), EC 4.2.1.74
   (S)-3-Hydroxydecanoyl-CoA <=> Trans-Dec-2-enoyl-CoA + H2O  (cytosol)
   Genes: WP_010447102.1 or fadB [WP_010449619_1] or WP_010450916.1 or WP_019363055.1

31. Acyl-CoA dehydrogenase (decanoyl-CoA) (ACOAD4f), EC 1.3.99.3
   Decanoyl-CoA (n-C10:0CoA) + FAD <=> Trans-Dec-2-enoyl-CoA + FADH2  (cytosol)
   Genes: WP_019360972.1 or WP_019361383.1 or WP_019362995.1 or WP_081354412.1 or WP_081354530.1

32. 3-hydroxyacyl-CoA dehydrogenase (3-oxodecanoyl-CoA) (HACD4i), EC 1.1.1.35
   (S)-3-Hydroxydecanoyl-CoA + NAD+ => 3-Oxodecanoyl-CoA + H+ + NADH  (cytosol)
   Genes: WP_010447102.1 or fadB [WP_010449619_1] or WP_010450921.1 or WP_019363019.1

33. Acetyl-CoA C-acyltransferase (dodecanoyl-CoA) (r) (ACACT6r), EC 2.3.1.9
   Acetyl-CoA + Dodecanoyl-CoA (n-C12:0CoA) <=> 3-Oxotetradecanoyl-CoA + CoA  (cytosol)
   Genes: WP_010445711.1 or BLU37_RS23410 [WP_010450902_1] or WP_019362250.1

34. 3-hydroxyacyl-CoA dehydrogenase (3-oxotetradecanoyl-CoA) (HACD6), EC 1.1.1.35
   3-Oxotetradecanoyl-CoA + H+ + NADH <=> (S)-3-Hydroxytetradecanoyl-CoA + NAD+  (cytosol)
   Genes: BLU37_RS09690 [WP_010452096_1] or WP_019363442.1

35. 3-hydroxyacyl-CoA dehydrogenase (3-oxotetradecanoyl-CoA) (HACD6i), EC 1.1.1.35
   (S)-3-Hydroxytetradecanoyl-CoA + NAD+ => 3-Oxotetradecanoyl-CoA + H+ + NADH  (cytosol)
   Genes: WP_010447102.1 or fadB [WP_010449619_1] or WP_010450921.1 or WP_019363019.1

36. Acetyl-CoA C-acyltransferase (tetradecanoyl-CoA) (r) (ACACT7r), EC 2.3.1.9
   Acetyl-CoA + Tetradecanoyl-CoA (n-C14:0CoA) <=> 3-Oxohexadecanoyl-CoA + CoA  (cytosol)
   Genes: WP_010445711.1 or BLU37_RS23410 [WP_010450902_1] or WP_019360480.1 or WP_019362250.1

37. 3-hydroxyacyl-CoA dehydrogenase (3-oxohexadecanoyl-CoA) (HACD7), EC 1.1.1.35
   3-Oxohexadecanoyl-CoA + H+ + NADH <=> (S)-3-Hydroxyhexadecanoyl-CoA + NAD+  (cytosol)
   Genes: BLU37_RS09690 [WP_010452096_1] or WP_019363442.1

38. 3-hydroxyacyl-CoA dehydrogenase (3-oxohexadecanoyl-CoA) (HACD7i), EC 1.1.1.35
   (S)-3-Hydroxyhexadecanoyl-CoA + NAD+ => 3-Oxohexadecanoyl-CoA + H+ + NADH  (cytosol)
   Genes: WP_010447102.1 or fadB [WP_010449619_1] or WP_010450921.1 or WP_019363019.1

39. Acetyl-CoA acyltransferase (hexadecanoyl-CoA), (r) (ACACT8r)
   3-Oxooctadecanoyl-CoA + CoA <=> Acetyl-CoA + Palmitoyl-CoA (n-C16:0CoA)  (cytosol)
   Genes: WP_010445711.1 or BLU37_RS23410 [WP_010450902_1] or WP_019362250.1

40. Acetyl-CoA carboxylase (ACCOAC), EC 6.4.1.2
   Acetyl-CoA + ATP + Bicarbonate => ADP + H+ + Malonyl-CoA + Phosphate  (cytosol)
   Genes: accC [WP_010444359_1] and WP_010444730.1 and accD [WP_010445968_1] and accB [WP_019362726_1]

41. Malonyl-CoA-ACP transacylase (MCOATA), EC 2.3.1.86
   Acyl carrier protein + Malonyl-CoA <=> CoA + Malonyl-[acyl-carrier protein]  (cytosol)
   Genes: WP_019362681.1 or WP_026007446.1 or (acpP [WP_010447165_1] and WP_019362681.1)

42. Beta-ketoacyl-ACP synthase (KAS14), EC 2.3.1.86
   Acetyl-ACP + H+ + Malonyl-[acyl-carrier protein] => Acyl carrier protein + Acetoacetyl-ACP + CO2  (cytosol)
   Genes: WP_010449044.1 or WP_019360991.1 or WP_019361663.1 or WP_019362816.1 or WP_081354662.1

43. Acetyl-CoA ACP transacylase (ACOATA), EC 2.3.1.86
   Acyl carrier protein + Acetyl-CoA <=> Acetyl-ACP + CoA  (cytosol)
   Genes: WP_010449044.1 or WP_019360991.1 or WP_019361663.1 or WP_081354662.1

44. Beta-ketoacyl-ACP synthase (2) (KAS15), EC 2.3.1.180
   Acetyl-CoA + H+ + Malonyl-[acyl-carrier protein] => Acetoacetyl-ACP + CO2 + CoA  (cytosol)
   Genes: WP_010449951.1 or WP_019360991.1 or WP_019361663.1 or WP_081354662.1

45. 3-hydroxy-myristoyl-ACP synthesis (KAS16)
   Dodecanoyl-ACP (n-C12:0ACP) + 2 H+ + Malonyl-[acyl-carrier protein] + NADPH => (R)-3-Hydroxytetradecanoyl-[acyl-carrier protein] + Acyl carrier protein + CO2 + NADP+  (cytosol)
   Genes: WP_010453095.1 and WP_019362816.1

46. Malonyl-ACP decarboxylase (MACPD), EC 4.1.1.87
   H+ + Malonyl-[acyl-carrier protein] => Acetyl-ACP + CO2  (cytosol)
   Genes: WP_010449044.1 or WP_019360991.1 or WP_019361663.1 or WP_019362816.1 or WP_081354662.1 or (WP_019362682.1 and WP_019362683.1)

47. Acetyl-CoA C-acyltransferase (decanoyl-CoA) (r) (ACACT5r), EC 2.3.1.9
   3-Oxododecanoyl-CoA + CoA => Acetyl-CoA + Decanoyl-CoA (n-C10:0CoA)  (cytosol)
   Genes: WP_010445711.1 or BLU37_RS23410 [WP_010450902_1] or WP_019362250.1

48. 3-hydroxyacyl-CoA dehydrogenase (3-oxododecanoyl-CoA) (HACD5), EC 1.1.1.35
   3-Oxododecanoyl-CoA + H+ + NADH <=> (S)-3-Hydroxydodecanoyl-CoA + NAD+  (cytosol)
   Genes: BLU37_RS09690 [WP_010452096_1] or WP_019363442.1

49. 3-hydroxyacyl-CoA dehydrogenase (3-oxododecanoyl-CoA) (HACD5i), EC 1.1.1.35
   (S)-3-Hydroxydodecanoyl-CoA + NAD+ => 3-Oxododecanoyl-CoA + H+ + NADH  (cytosol)
   Genes: WP_010447102.1 or fadB [WP_010449619_1] or WP_010450921.1 or WP_019363019.1

50. 3-hydroxyacyl-CoA dehydrogenase (3-oxooctadecanoyl-CoA), peroxisomal (HACD8), EC 1.1.1.35
   3-Oxooctadecanoyl-CoA + H+ + NADH <=> (S)-3-Hydroxyoctadecanoyl-CoA + NAD+  (cytosol)
   Genes: BLU37_RS09690 [WP_010452096_1] or WP_019363442.1

51. 3-hydroxyacyl-CoA dehydrogenase (3-oxooctadecanoyl-CoA) (HACD8i), EC 1.1.1.35
   (S)-3-Hydroxyoctadecanoyl-CoA + NAD+ => 3-Oxooctadecanoyl-CoA + H+ + NADH  (cytosol)
   Genes: WP_010447102.1 or WP_019363019.1